Gut microbiome atlas model msp_0311, a genome-scale metabolic model of unclassified Clostridiales 5 (metagenomic species pangenome msp_0311): subsystems with one or two reactions
The model file names no subsystems; reactions are grouped by the subsystem or pathway that their identifiers have in BiGG, VMH, KEGG or MetaCyc, so a group may be only a fragment of its pathway.

1. Pyrophosphate phosphohydrolase, EC 3.6.1.1
   H2O + PPi => 2 Phosphate + 2 H+  (cytosol)
Subsystem: (aminomethyl)phosphonate degradation

1. pyruvate:NAD+ 2-oxidoreductase (CoA-acetylating), EC 1.2.4.1, 1.8.1.4, 2.3.1.12, 1.2.1.51
   NAD + CoA + Pyruvate => NADH + CO2 + Acetyl-CoA  (cytosol)
Subsystem: pyruvate fermentation to acetate and lactate I

1. Superoxide:superoxide oxidoreductase, EC 1.15.1.1
   2 O2- => O2 + H2O2  (cytosol)
Subsystem: superoxide radicals degradation

1. ATP:D-glucose 6-phosphotransferase, EC 2.7.1.1, 2.7.1.2
   ATP + D-Glucose => ADP + D-glucose-6-phosphate  (cytosol)
2. 1D-myo-Inositol 3-phosphate phosphahydrolase, EC 3.1.3.25
   H2O + Inositol 3-phosphate => Phosphate + H+ + L-Inositol  (cytosol)
Subsystem: Streptomycin biosynthesis

1. D-Glucose-1-phosphate phosphohydrolase, EC 3.1.3.10
   H2O + Glucose-1-phosphate => Phosphate + D-Glucose + H+  (cytosol)
Subsystem: glucose and glucose-1-phosphate degradation

1. L-Alanine racemase, EC 5.1.1.1
   L-Alanine <=> D-Alanine  (cytosol)
2. D-AlanineD-Alanine ligase (ADP-forming), EC 6.3.2.4
   ATP + 2 D-Alanine => ADP + Phosphate + H+ + Ala-Ala  (cytosol)
Subsystem: D-Alanine metabolism

1. glutathione hydralase (periplasmic), EC 2.3.2.2, 3.4.11.4
   H2O + GSH <=> L-Glutamate + Cys-Gly  (cytosol)
2. membrane alanyl aminopeptidase, EC 3.4.11.2, 3.4.11.1, 3.4.11.23, 3.4.13.3
   H2O + Cys-Gly <=> Glycine + L-Cysteine  (cytosol)
Subsystem: Glutathione metabolism

1. 3'-Phospho-5'-adenylyl sulfate 3'(2')-phosphohydrolase, EC 3.1.3.7
   H2O + 3-phosphoadenylylsulfate => Phosphate + H+ + APS  (cytosol)
2. Sulfite:oxygen oxidoreductase, EC 1.8.3.1
   H2O + O2 + Sulfite => H2O2 + Sulfate + H+  (cytosol)
Subsystem: Sulfur metabolism

1. Phosphoenolpyruvate:glycerone phosphotransferase, EC 2.7.1.121
   Phosphoenolpyruvate + Glycerone => Pyruvate + Glycerone-phosphate  (cytosol)
Subsystem: glycerol degradation V

1. D-Fructose 6-phosphate:D-glyceraldehyde-3-phosphate glycolaldehyde, EC 2.2.1.1
   D-fructose-6-phosphate + Glyceraldehyde3-phosphate <=> D-Xylulose5-phosphate + D-Erythrose4-phosphate  (cytosol)
2. Sedoheptulose 1,7-bisphosphate D-glyceraldehyde-3-phosphate-lyase, EC 4.1.2.13
   Sedoheptulose 1,7-bisphosphate <=> Glycerone-phosphate + D-Erythrose4-phosphate  (cytosol)
Subsystem: Carbon fixation in photosynthetic organisms

1. myo-Inositol 1-phosphate phosphahydrolase, EC 3.1.3.25
   H2O + Inositol 1-phosphate => Phosphate + H+ + L-Inositol  (cytosol)
2. myo-Inositol 4-phosphate phosphahydrolase, EC 3.1.3.25
   H2O + Inositol 4-phosphate => Phosphate + H+ + L-Inositol  (cytosol)
Subsystem: Inositol phosphate metabolism

1. 4-hydroxybenzaldehyde:NAD+ oxidoreductase, EC 1.2.1.28, 1.2.1.64, 1.2.1.67
   H2O + NAD + p-Hydroxybenzaldehyde => NADH + 2 H+ + 4-Hydroxybenzoate  (cytosol)
Subsystem: Toluene degradation

1. ATP:D-xylulose 5-phosphotransferase, EC 2.7.1.17
   ATP + D-Lyxulose => ADP + D-Xylulose5-phosphate  (cytosol)
2. beta-D-Glucuronoside glucuronosohydrolase, EC 3.2.1.31
   H2O + Glucuronide => Alcohol + Glucuronate  (cytosol)
Subsystem: Pentose and glucuronate interconversions

1. 4-hydroxy-2-oxo-heptandioate succinate semialdehyde-lyase, EC 4.1.2.-
   4-Hydroxy-2-ketopimelate <=> Pyruvate + 4-Oxobutanoate  (cytosol)
Subsystem: 4-hydroxyphenylacetate degradation

1. D-Gluconate:NAD+ 5-oxidoreductase, EC 1.1.1.69
   NADH + H+ + 5-Dehydrogluconate => NAD + GLCN  (cytosol)
2. D-Gluconate:NADP+ 5-oxidoreductase, EC 1.1.1.69
   NADPH + H+ + 5-Dehydrogluconate => NADP + GLCN  (cytosol)
Subsystem: L-idonate degradation

1. ATP:Sedoheptulose 7-phosphate 1-phosphotransferase, EC 2.7.1.11
   ATP + Sedoheptulose7-phosphate => ADP + Sedoheptulose 1,7-bisphosphate  (cytosol)
Subsystem: sedoheptulose bisphosphate bypass

1. Retinol:NAD+ oxidoreductase, EC 1.1.1.105, 1.1.1.1
   NADH + H+ + Retinal => NAD + Retinol  (cytosol)
Subsystem: Retinol metabolism

1. L-Aspartate-4-semialdehyde hydro-lyase (adding pyruvate and, EC 4.2.1.52
   Pyruvate + L-Aspartate4-semialdehyde => 2 H2O + H+ + Dihydrodipicolinate  (cytosol)
Subsystem: L-lysine biosynthesis I

1. Succinyl-CoA:citramalate CoA-transferase, EC 2.8.3.7
   Succinyl-CoA + Itaconate <=> Succinate + Itaconyl-CoA  (cytosol)
Subsystem: C5-Branched dibasic acid metabolism

1. (7E,9E,11Z,14Z)-(5S,6S)-5,6-Epoxyicosa-7,9,11,14-tetraenoate, EC 3.3.2.6
   H2O + LTA4 => Leukotriene B4  (cytosol)
Subsystem: Arachidonic acid metabolism

1. (R)-Propane-1,2-diol:NAD+ oxidoreductase, EC 1.1.1.77
   NADH + H+ + D-Lactaldehyde => NAD + (R)-1,2-Propanediol  (cytosol)
Subsystem: methylglyoxal degradation VI

1. 5,10-Methylenetetrahydrofolate:glycine hydroxymethyltransferase, EC 2.1.2.1, 4.1.2.-
   Glycine + 4-Trimethylammoniobutanal <=> 3-Hydroxy-N6,N6,N6-trimethyl-L-lysine  (cytosol)
Subsystem: Lysine degradation

1. O3-Acetyl-L-serine acetate-lyase (adding hydrogen sulfide), EC 2.5.1.47
   O-Acetyl-L-serine + Selenide <=> Acetate + H+ + Selenocysteine  (cytosol)
Subsystem: superpathway of seleno-compound metabolism

1. D-threo-2,4-diaminopentanoate:NADP+ oxidoreductase(phosphorylating), EC 1.2.1.12, 1.4.1.12
   H2O + NADP + 2,4-Diaminopentanoate <=> NADPH + NH3 + H+ + 2-Amino-4-oxopentanoate  (cytosol)
Subsystem: D-Arginine and D-ornithine metabolism

1. 3-Ketolactose galactohydrolase, EC 3.2.1.23
   H2O + 3-Ketolactose => beta-D-Glucose + 3-Keto-beta-D-galactose  (cytosol)
Subsystem: lactose degradation II

1. beta-D-Glucosyl-2-coumarinate glucohydrolase, EC 3.2.1.21
   H2O + beta-D-Glucosyl-2-coumarinate => D-Glucose + 2-Coumarinate  (cytosol)
Subsystem: Phenylpropanoid biosynthesis

1. Chloroacetic acid halidohydrolase, EC 3.8.1.2, 3.8.1.3
   H2O + Chloroacetic acid <=> H+ + Cl- + Glycolate  (cytosol)
Subsystem: Chlorocyclohexane and chlorobenzene degradation

1. AMID5, EC 3.5.1.4
   H2O + Acrylamide => NH3 + Acrylate  (cytosol)
2. phenylacetonitrile aminohydrolase, EC 3.5.5.1
   NH3 + PACT => 2 H2O + H+ + Benzyl cyanide  (cytosol)
Subsystem: Styrene degradation

1. UDP-N-acetyl-D-mannosamine:N-acetyl-beta-D-, EC 2.4.1.187
   UDP-N-acetyl-D-mannosamine + Undecaprenyl diphospho N-acetyl-glucosamine <=> UDP + N-Acetyl-beta-D-mannosaminyl-1,4-N-acetyl-D- glucosaminyldiphosphoundecaprenol  (cytosol)
Subsystem: poly(ribitol phosphate) wall teichoic acid biosynthesis I (B. subtilis)

1. FMNH2:NAD+ oxidoreductase, EC 1.5.1.29
   NADH + FMN + H+ => NAD + FMNH2  (cytosol)
2. FMNH2:NADP+ oxidoreductase, EC 1.5.1.29
   NADPH + FMN + H+ => NADP + FMNH2  (cytosol)
Subsystem: Butirosin and neomycin biosynthesis

1. sedoheptulose-7-phosphate:D-glyceraldehyde-3-phosphate, EC 2.2.1.1
   ribose-5-phosphate + Aminofructose 6-phosphate => Sedoheptulose7-phosphate + Iminoerythrose 4-phosphate  (cytosol)
Subsystem: Biosynthesis of ansamycins

1. rxn04482
   FMN + (S)-4-Hydroxymandelate => FMNH2 + 4-Hydroxybenzoylformate  (cytosol)
Subsystem: Biosynthesis of vancomycin group antibiotics

1. alcohol:NAD+ oxidoreductase, EC 1.1.1.1
   NADH + H+ + 1-Naphthaldehyde => NAD + 1-Naphthalenemethanol  (cytosol)
2. alcohol:NAD+ oxidoreductase, EC 1.1.1.1
   NADH + H+ + 2-Naphthaldehyde => NAD + (2-Naphthyl)methanol  (cytosol)
Subsystem: Naphthalene degradation

1. fatty-acid--CoA ligase (tetradecanoate), EC 6.2.1.3
   ATP + CoA + H+ + Myristic acid => PPi + AMP + Myristoyl-CoA  (cytosol)
Subsystem: long-chain fatty acid activation

1. S-(5-deoxy-D-ribos-5-yl)-L-homocysteine homocysteine-lyase, EC 4.4.1.21
   S-Ribosylhomocysteine => Homocysteine + 4-5-dihydroxy-2-3-pentanedione  (cytosol)
Subsystem: S-adenosyl-L-methionine cycle I

1. (3R)-3-Hydroxyacyl-CoA:NADP+ oxidoreductase, EC 1.1.1.36
   NADPH + H+ + 3-Oxoacyl-CoA => NADP + (R)-3-Hydroxyacyl-CoA  (cytosol)
Subsystem: Fatty acid elongation

1. Acetyl-CoA:1-alkyl-sn-glycero-3-phosphate 2-O-acetyltransferase, EC 2.3.1.51
   Acyl-CoA + 1-Alkyl-sn-glycero-3-phosphate => CoA + 2-Acyl-1-alkyl-sn-glycero-3-phosphate  (cytosol)
Subsystem: Ether lipid metabolism

1. N-Acetyl-D-galactosaminyl-(N-acetylneuraminyl)-D-galactosyl-D-, EC 3.2.1.52
   H2O + GM2 => N-Acetyl-D-chondrosamine + GM3  (cytosol)
Subsystem: Glycosphingolipid biosynthesis - ganglio series

1. Penicillin hydrolase, EC 3.5.2.6
   H2O + Penam => H+ + Penicilloic acid  (cytosol)
Subsystem: Penicillin and cephalosporin biosynthesis

1. rxn07456, EC 6.3.5.5
   2 ATP + NH3 + H2CO3 => 2 ADP + Phosphate + H+ + Carbamoylphosphate  (cytosol)
Subsystem: UREA CYCLE

1. D-Ala-D-Ala dipeptidase, EC 3.4.13.22, 3.4.17.14
   H2O + Ala-Ala <=> 2 D-Alanine  (cytosol)
Subsystem: vancomycin resistance I

1. rxn07489, EC 3.1.3.-
   H2O + L-Galactose 1-phosphate => Phosphate + H+ + L-Galactose  (cytosol)
Subsystem: Ascorbate and aldarate metabolism

1. rxn07573, EC 1.1.1.-
   NADPH + H+ + 3-Oxostearoyl-CoA => NADP + 3-Hydroxystearoyl-CoA  (cytosol)
Subsystem: Biosynthesis of unsaturated fatty acids

1. 3-hydroxy-3-(4-methylpent-3-en-1-yl)glutaryl-CoA acetate-lyase, EC 4.1.99.-, 4.1.3.26
   3-Hydroxy-3-(4-methylpent-3-en-1-yl)glutaryl-CoA <=> Acetate + 7-Methyl-3-oxo-6-octenoyl-CoA  (cytosol)
Subsystem: Geraniol degradation

1. UDP-N-acetylglucosamine:undecaprenylphosphate N-acetylglucosamine -1-phosphate transferase, EC 2.7.8.33
   UDP-N-acetylglucosamine + Undecaprenylphosphate <=> UMP + Undecaprenyl diphospho N-acetyl-glucosamine  (cytosol)
Subsystem: enterobacterial common antigen biosynthesis

1. 2-Oxogluterate dehydrogenase, EC 1.2.4.2, 1.8.1.4, 2.3.1.61
   NAD + CoA + 2-Oxoglutarate => NADH + CO2 + Succinyl-CoA  (cytosol)
Subsystem: superpathway of cytosolic glycolysis (plants), pyruvate dehydrogenase and TCA cycle

1. Spermidine acetyltransferase, EC 2.3.1.57
   Acetyl-CoA + Spermidine => CoA + H+ + N1-Acetylspermidine  (cytosol)
Subsystem: spermine and spermidine degradation I

1. stearoyl-glycerol-3-phosphate O-acyltransferase, EC 2.3.1.15
   Glycerol-3-phosphate + strcoa => CoA + 1-octadecanoyl-sn-glycerol 3-phosphate  (cytosol)
Subsystem: superpathway of phospholipid biosynthesis I (bacteria)

1. beta-D-glucuronoside glucuronosohydrolase, EC 3.2.1.31
   H2O + Luteolin 7-O-[beta-D-glucuronosyl-(1->2)-beta-D-glucuronide]-4'-O-beta-D- glucuronide => Glucuronate + Luteolin 7-O-beta-D-diglucuronide  (cytosol)
Subsystem: Flavone and flavonol biosynthesis

1. acetyl-CoA:demethylphosphinothricin N-acetyltransferase, EC 2.3.1.-, 2.3.1.183
   Acetyl-CoA + Demethylphosphinothricin <=> CoA + N-Adpt  (cytosol)
Subsystem: Phosphonate and phosphinate metabolism

1. trans-3-Chloro-2-propene-1-ol:NAD+ oxidoreductase, EC 1.1.1.1
   NAD + trans-3-Chloro-2-propene-1-ol <=> NADH + H+ + 3-Chloroallyl aldehyde  (cytosol)
2. cis-3-Chloro-2-propene-1-ol:NAD+ oxidoreductase, EC 1.1.1.1
   NAD + cis-3-Chloro-2-propene-1-ol <=> NADH + H+ + cis-3-Chloroallyl aldehyde  (cytosol)
Subsystem: Chloroalkane and chloroalkene degradation

1. ATP synthase (four protons for one ATP) (periplasm), EC 3.6.3.14, 7.1.2.2
   ADP [cytosol] + Phosphate [cytosol] + 4 H+ [extracellularC] => H2O [cytosol] + ATP [cytosol] + 3 H+ [cytosol]
Subsystem: ATP biosynthesis

1. 4-Methyl-2-oxopentanoate:NAD+ oxidoreductase, EC 1.2.1.25
   ADP + Phosphate + Isovaleryl-CoA => ATP + CoA + Isovaleric acid  (cytosol)
Subsystem: L-leucine degradation I